One subsystem of EMBL GEMs Mitsuaria chitosanitabida NBRC 102408, a genome-scale metabolic model of Mitsuaria chitosanitabida NBRC 102408: 20 reactions and 21 genes.
The model file names no subsystems; reactions are grouped by the subsystem or pathway that their identifiers have in BiGG, VMH, KEGG or MetaCyc, so a group may be only a fragment of its pathway.

1. 3-hydroxyisobutyryl-CoA hydrolase, EC 3.1.2.4
   H2O + (S)-3-Hydroxyisobutyryl-CoA → CoA + H+ + 3-Hydroxy-2-methylpropanoate  (cytosol)

2. 3-hydroxyisobutyrate dehydrogenase, EC 1.1.1.35
   NAD+ + 3-Hydroxy-2-methylpropanoate → H+ + NADH + (S)-Methylmalonate semialdehyde  (cytosol)
   Genes: WP_067063904.1 or WP_067065522.1

3. Acetolactate synthase, EC 2.2.1.6
   H+ + 2 Pyruvate → (S)-2-Acetolactate + CO2  (cytosol)
   Genes: WP_067065722.1 or (WP_067062371.1 and WP_067062374.1)

4. Ketol-acid reductoisomerase (2,3-dihydroxy-3-methylbutanoate), EC 1.1.1.86
   (R)-2,3-Dihydroxy-3-methylbutanoate + NADP+ ⇌ (S)-2-Acetolactate + H+ + NADPH  (cytosol)
   Genes: WP_067062377.1

5. Acyl CoA dehydrogenase  isobutyryl CoA, EC 1.3.99.2
   O2 + 2 Isobutyryl-CoA → 2 H2O + 2 2-Methylprop-2-enoyl-CoA  (cytosol)
   Genes: WP_067063898.1

6. Dihydroxy-acid dehydratase (2,3-dihydroxy-3-methylbutanoate), EC 4.2.1.9
   (R)-2,3-Dihydroxy-3-methylbutanoate → 3-Methyl-2-oxobutanoate + H2O  (cytosol)
   Genes: WP_067069542.1

7. 2-isopropylmalate synthase, EC 2.3.3.13
   3-Methyl-2-oxobutanoate + Acetyl-CoA + H2O → 3-Carboxy-3-hydroxy-4-methylpentanoate + CoA + H+  (cytosol)
   Genes: WP_067062381.1 or WP_067062384.1

8. 2-isopropylmalate hydratase, EC 4.2.1.33
   2-Isopropylmaleate + H2O ⇌ 3-Carboxy-3-hydroxy-4-methylpentanoate  (cytosol)
   Genes: WP_084451529.1 or (WP_067061202.1 and WP_084451529.1) or (WP_067067263.1 and WP_067067265.1)

9. Valine dehydrogenase, EC 1.4.1.23, 1.4.1.9
   H2O + NAD+ + L-Valine ⇌ 3-Methyl-2-oxobutanoate + H+ + NADH + Ammonium  (cytosol)
   Genes: WP_084452013.1

10. Valine transaminase, EC 2.6.1.6
   2-Oxoglutarate + L-Valine ⇌ 3-Methyl-2-oxobutanoate + L-Glutamate  (cytosol)
   Genes: WP_067066193.1

11. Isoleucine transaminase, EC 2.6.1.42
   2-Oxoglutarate + L-Isoleucine ⇌ (S)-3-Methyl-2-oxopentanoate + L-Glutamate  (cytosol)
   Genes: WP_067066193.1

12. Leucine transaminase (irreversible), EC 2.6.1.67
   4-Methyl-2-oxopentanoate + L-Glutamate → 2-Oxoglutarate + L-Leucine  (cytosol)
   Genes: WP_067066193.1 or WP_067066210.1

13. L leucine dehydrogenase, EC 1.4.1.9
   H2O + L-Leucine + NAD+ ⇌ 4-Methyl-2-oxopentanoate + H+ + NADH + Ammonium  (cytosol)
   Genes: WP_084452013.1

14. 3-isopropylmalate dehydrogenase, EC 1.1.1.85
   3-Carboxy-2-hydroxy-4-methylpentanoate + NAD+ → 3-Carboxy-4-methyl-2-oxopentanoate + H+ + NADH  (cytosol)
   Genes: WP_067067267.1

15. 2-Oxo-4-methyl-3-carboxypentanoate decarboxylation, EC 1.1.1.85
   3-Carboxy-4-methyl-2-oxopentanoate + H+ → 4-Methyl-2-oxopentanoate + CO2  (cytosol)
   Genes: none (spontaneous)

16. 3-isopropylmalate dehydratase, EC 4.2.1.33
   3-Carboxy-2-hydroxy-4-methylpentanoate ⇌ 2-Isopropylmaleate + H2O  (cytosol)
   Genes: WP_084451529.1 or (WP_067061202.1 and WP_084451529.1) or (WP_067067263.1 and WP_067067265.1)

17. L-threonine deaminase, EC 4.3.1.19
   L-Threonine → 2-Oxobutanoate + Ammonium  (cytosol)
   Genes: WP_067063874.1 or WP_067065551.1 or WP_067068380.1

18. 2-aceto-2-hydroxybutanoate synthase, EC 2.2.1.6
   2-Oxobutanoate + H+ + Pyruvate → (S)-2-Aceto-2-hydroxybutanoate + CO2  (cytosol)
   Genes: WP_067062371.1 and WP_067062374.1

19. Ketol-acid reductoisomerase (2-Acetolactate), EC 1.1.1.86
   (S)-2-Aceto-2-hydroxybutanoate + H+ + NADPH ⇌ (R)-2,3-Dihydroxy-3-methylpentanoate + NADP+  (cytosol)
   Genes: WP_067062377.1

20. Dihydroxy-acid dehydratase (2,3-dihydroxy-3-methylpentanoate), EC 4.2.1.9
   (R)-2,3-Dihydroxy-3-methylpentanoate → (S)-3-Methyl-2-oxopentanoate + H2O  (cytosol)
   Genes: WP_067069542.1

Subsystem: Valine, leucine, and isoleucine metabolism